EMBL GEMs Halomonas taeanensis BH539: Valine, leucine, and isoleucine metabolism
Organism: Halomonas taeanensis BH539
19 reactions and 19 genes.
The model file names no subsystems; reactions are grouped by the subsystem or pathway that their identifiers have in BiGG, VMH, KEGG or MetaCyc, so a group may be only a fragment of its pathway.

1. 3-hydroxyisobutyryl-CoA hydrolase (3HBCOAHL), EC 3.1.2.4
   H2O + (S)-3-Hydroxyisobutyryl-CoA -> CoA + H+ + 3-Hydroxy-2-methylpropanoate  (cytosol)

2. 3-hydroxyisobutyrate dehydrogenase (HIBDkt), EC 1.1.1.35
   NAD+ + 3-Hydroxy-2-methylpropanoate -> H+ + NADH + (S)-Methylmalonate semialdehyde  (cytosol)
   Genes: WP_092525553.1 or WP_092527532.1

3. Acetolactate synthase (ACLS), EC 2.2.1.6
   H+ + 2 Pyruvate -> (S)-2-Acetolactate + CO2  (cytosol)
   Genes: WP_092526995.1 and WP_092526997.1

4. Ketol-acid reductoisomerase (2,3-dihydroxy-3-methylbutanoate) (KARA1), EC 1.1.1.86
   (R)-2,3-Dihydroxy-3-methylbutanoate + NADP+ <-> (S)-2-Acetolactate + H+ + NADPH  (cytosol)
   Genes: WP_092526990.1

5. Acyl CoA dehydrogenase  isobutyryl CoA (ACOADH2), EC 1.3.99.2
   O2 + 2 Isobutyryl-CoA -> 2 H2O + 2 2-Methylprop-2-enoyl-CoA  (cytosol)
   Genes: WP_092527526.1

6. Dihydroxy-acid dehydratase (2,3-dihydroxy-3-methylbutanoate) (DHAD1), EC 4.2.1.9
   (R)-2,3-Dihydroxy-3-methylbutanoate -> 3-Methyl-2-oxobutanoate + H2O  (cytosol)
   Genes: WP_092522781.1 or WP_092525631.1 or WP_092528316.1 or WP_092528989.1 or WP_092528991.1

7. 2-isopropylmalate synthase (IPPS), EC 2.3.3.13
   3-Methyl-2-oxobutanoate + Acetyl-CoA + H2O -> 3-Carboxy-3-hydroxy-4-methylpentanoate + CoA + H+  (cytosol)
   Genes: WP_092522330.1

8. 2-isopropylmalate hydratase (IPPMIb), EC 4.2.1.33
   2-Isopropylmaleate + H2O <-> 3-Carboxy-3-hydroxy-4-methylpentanoate  (cytosol)
   Genes: WP_092528754.1 and WP_092528756.1

9. Valine transaminase (VALTA), EC 2.6.1.6
   2-Oxoglutarate + L-Valine <-> 3-Methyl-2-oxobutanoate + L-Glutamate  (cytosol)
   Genes: WP_092525866.1 or WP_092528959.1

10. Isoleucine transaminase (ILETA), EC 2.6.1.42
   2-Oxoglutarate + L-Isoleucine <-> (S)-3-Methyl-2-oxopentanoate + L-Glutamate  (cytosol)
   Genes: WP_092525866.1 or WP_092528959.1

11. Leucine transaminase (LEUTA), EC 2.6.1.67
   2-Oxoglutarate + L-Leucine <-> 4-Methyl-2-oxopentanoate + L-Glutamate  (cytosol)
   Genes: WP_092525866.1

12. Leucine transaminase (irreversible) (LEUTAi), EC 2.6.1.67
   4-Methyl-2-oxopentanoate + L-Glutamate -> 2-Oxoglutarate + L-Leucine  (cytosol)
   Genes: WP_092528959.1

13. 3-isopropylmalate dehydrogenase (IPMD), EC 1.1.1.85
   3-Carboxy-2-hydroxy-4-methylpentanoate + NAD+ -> 3-Carboxy-4-methyl-2-oxopentanoate + H+ + NADH  (cytosol)
   Genes: WP_092528752.1

14. 2-Oxo-4-methyl-3-carboxypentanoate decarboxylation (OMCDC), EC 1.1.1.85
   3-Carboxy-4-methyl-2-oxopentanoate + H+ -> 4-Methyl-2-oxopentanoate + CO2  (cytosol)
   Genes: none (spontaneous)

15. 3-isopropylmalate dehydratase (IPPMIa), EC 4.2.1.33
   3-Carboxy-2-hydroxy-4-methylpentanoate <-> 2-Isopropylmaleate + H2O  (cytosol)
   Genes: WP_092528754.1 and WP_092528756.1

16. L-threonine deaminase (THRD_L), EC 4.3.1.19
   L-Threonine -> 2-Oxobutanoate + Ammonium  (cytosol)
   Genes: WP_092521993.1 or WP_092525310.1

17. 2-aceto-2-hydroxybutanoate synthase (ACHBS), EC 2.2.1.6
   2-Oxobutanoate + H+ + Pyruvate -> (S)-2-Aceto-2-hydroxybutanoate + CO2  (cytosol)
   Genes: WP_092526995.1 and WP_092526997.1

18. Ketol-acid reductoisomerase (2-Acetolactate) (KARA2), EC 1.1.1.86
   (S)-2-Aceto-2-hydroxybutanoate + H+ + NADPH <-> (R)-2,3-Dihydroxy-3-methylpentanoate + NADP+  (cytosol)
   Genes: WP_092526990.1

19. Dihydroxy-acid dehydratase (2,3-dihydroxy-3-methylpentanoate) (DHAD2), EC 4.2.1.9
   (R)-2,3-Dihydroxy-3-methylpentanoate -> (S)-3-Methyl-2-oxopentanoate + H2O  (cytosol)
   Genes: WP_092522781.1 or WP_092525631.1 or WP_092528316.1 or WP_092528989.1 or WP_092528991.1

Genes: WP_092526995.1, WP_092526997.1, WP_092527526.1, WP_092522781.1, WP_092525631.1, WP_092528316.1, WP_092528989.1, WP_092528991.1, WP_092525553.1, WP_092527532.1, WP_092525866.1, WP_092528959.1, WP_092528752.1, WP_092528754.1, WP_092528756.1, WP_092522330.1, WP_092526990.1, WP_092521993.1, WP_092525310.1